Organism: Acididesulfobacillus acetoxydans, genome GCF_902729405.1 (Clostridia); 4 of 8 orthologous groups of one pathway present.

- MET3, Sulfate adenylyltransferase small subunit (COG2046; EC 2.7.7.4): MNU25_RS02220 (WP_240983593.1, 389 aa)
- CysH, Phosphoadenylyl sulfate (PAPS) reductase (COG0175; EC 1.8.4.8): MNU25_RS18285 (WP_240986376.1, 777 aa)
- CysE, Serine acetyltransferase (COG1045; EC 2.3.1.30): MNU25_RS03490 (WP_240983799.1, 250 aa)
- CysK, Cysteine synthase (COG0031; EC 2.5.1.47): MNU25_RS04125 (WP_240983903.1, 472 aa), MNU25_RS11345 (WP_240985171.1, 305 aa), MNU25_RS17715 (WP_240986278.1, 450 aa)
Not found in this genome: CysN (COG2895), CysC (COG0529), CysJ (COG0369), CysI (COG0155)

Pathway or system: Cysteine biosynthesis.
